RNA biosynthesis > transcriptional regulation > Homeobox  transcription factor superfamily
Salvia bowleyana, MapMan bin assignment (PLAZA 5.0)

Identifier: 15.5.3
Parent bin: RNA biosynthesis > transcriptional regulation
Child terms with annotated genes: RNA biosynthesis > transcriptional regulation > Homeobox  transcription factor superfamily > transcription factor (HD-ZIP I/II) (26); RNA biosynthesis > transcriptional regulation > Homeobox  transcription factor superfamily > transcription factor (PINTOX) (1); RNA biosynthesis > transcriptional regulation > Homeobox  transcription factor superfamily > transcription factor (NDX) (1); RNA biosynthesis > transcriptional regulation > Homeobox  transcription factor superfamily > transcription factor (zf-HD) (12); RNA biosynthesis > transcriptional regulation > Homeobox  transcription factor superfamily > transcription factor (HD-ZIP III) (7); RNA biosynthesis > transcriptional regulation > Homeobox  transcription factor superfamily > transcription factor (HD-ZIP IV) (11); RNA biosynthesis > transcriptional regulation > Homeobox  transcription factor superfamily > transcription factor (KNOX) (10); RNA biosynthesis > transcriptional regulation > Homeobox  transcription factor superfamily > transcription factor (BEL) (16); RNA biosynthesis > transcriptional regulation > Homeobox  transcription factor superfamily > transcription factor (WOX) (18)

RNA biosynthesis > transcriptional regulation > Homeobox  transcription factor superfamily > transcription factor (HD-ZIP I/II) (26):
SalBow1G4473, SalBow2G2209, SalBow2G2935, SalBow3G2239, SalBow4G1762, SalBow5G0010, SalBow5G0067, SalBow5G0578, SalBow5G1806, SalBow5G1951, SalBow5G2245, SalBow5G2742, SalBow5G3635, SalBow5G3769, SalBow5G4179, SalBow5G4478, SalBow5G4638, SalBow6G3259, SalBow7G1701, SalBow8G2065, SalBow8G2640, SalBow8G2920, SalBow8G3736, SalBow8G3952, SalBow8G3980,
SalBow8G5102

RNA biosynthesis > transcriptional regulation > Homeobox  transcription factor superfamily > transcription factor (PINTOX) (1):
SalBow1G5089

RNA biosynthesis > transcriptional regulation > Homeobox  transcription factor superfamily > transcription factor (NDX) (1):
- SalBow3G1663

RNA biosynthesis > transcriptional regulation > Homeobox  transcription factor superfamily > transcription factor (zf-HD) (12):
SalBow1G0844, SalBow1G3647, SalBow1G4514, SalBow3G1133, SalBow5G0475, SalBow5G5665, SalBow7G1482, SalBow7G1776, SalBow7G3470, SalBow8G2649, SalBow8G4590, SalBow8G5107

RNA biosynthesis > transcriptional regulation > Homeobox  transcription factor superfamily > transcription factor (HD-ZIP III) (7):
- SalBow2G0756
- SalBow3G1335
- SalBow3G1662
- SalBow3G1975
- SalBow4G1575
- SalBow7G4132
- SalBow8G4875

RNA biosynthesis > transcriptional regulation > Homeobox  transcription factor superfamily > transcription factor (HD-ZIP IV) (11):
- SalBow1G1641
- SalBow1G4638
- SalBow2G1175
- SalBow3G4366
- SalBow4G1127
- SalBow5G1969
- SalBow5G2976
- SalBow5G4415
- SalBow5G5538
- SalBow8G1823
- SalBow8G4303

RNA biosynthesis > transcriptional regulation > Homeobox  transcription factor superfamily > transcription factor (KNOX) (10):
SalBow4G0593, SalBow8G0479, SalBow2G1053, SalBow8G2959, SalBow1G8588, SalBow1G0106, SalBow1G4508, SalBow6G3061, SalBow7G4076, SalBow7G4052

RNA biosynthesis > transcriptional regulation > Homeobox  transcription factor superfamily > transcription factor (BEL) (16):
SalBow1G4536 SalBow1G5080 SalBow1G8352 SalBow3G0972 SalBow3G2416 SalBow3G3179 SalBow4G0202 SalBow5G1842 SalBow5G2364 SalBow6G0211 SalBow7G1022 SalBow8G1860 SalBow8G2405 SalBow8G3885 SalBow8G3986 SalBow8G4506

RNA biosynthesis > transcriptional regulation > Homeobox  transcription factor superfamily > transcription factor (WOX) (18):
- SalBow6G6286
- SalBow2G3481
- SalBow6G3595
- SalBow8G2444
- SalBow1G4507
- SalBow8G2225
- SalBow1G4625
- SalBow4G2293
- SalBow3G3634
- SalBow3G0443
- SalBow8G2504
- SalBow6G3430
- SalBow3G2222
- SalBow7G1879
- SalBow1G4104
- SalBow4G2582
- SalBow3G4055
- SalBow7G1268
